One subsystem of EMBL GEMs Mesorhizobium ciceri biovar biserrulae WSM1271, a genome-scale metabolic model of Mesorhizobium ciceri biovar biserrulae WSM1271: 13 reactions and 20 genes.
The model file names no subsystems; reactions are grouped by the subsystem or pathway that their identifiers have in BiGG, VMH, KEGG or MetaCyc, so a group may be only a fragment of its pathway.

reaction | equation | compartment | EC | gene rule | PMID
Aspartate kinase | L-Aspartate + ATP <=> 4-Phospho-L-aspartate + ADP | cytosol | 2.7.2.4 | YP_004140819.1 | -
Aspartate-semialdehyde dehydrogenase | L-Aspartate 4-semialdehyde + NADP+ + Phosphate <=> 4-Phospho-L-aspartate + H+ + NADPH | cytosol | 1.2.1.11 | YP_004140150.1 | -
L-allo-threonine dehydrogenase | L-Allo-threonine + NADP+ <=> L-2-Amino-3-oxobutanoate + H+ + NADPH | cytosol | 1.1.1.381 | YP_004141480.1 or YP_004141770.1 | -
Homoserine dehydrogenase (NADPH) | L-Homoserine + NADP+ <=> L-Aspartate 4-semialdehyde + H+ + NADPH | cytosol | 1.1.1.3 | YP_004143377.1 | -
Dihydrodipicolinate synthase | L-Aspartate 4-semialdehyde + Pyruvate => 2,3-Dihydrodipicolinate + H+ + 2 H2O | cytosol | - | YP_004140444.1 or YP_004143183.1 or YP_004143992.1 | -
Dihydrodipicolinate reductase (NADPH) | 2,3-Dihydrodipicolinate + H+ + NADPH => NADP+ + 2,3,4,5-Tetrahydrodipicolinate | cytosol | 1.3.1.26 | YP_004139971.1 or YP_004143850.1 | -
Tetrahydrodipicolinate succinylase | H2O + Succinyl-CoA + 2,3,4,5-Tetrahydrodipicolinate => CoA + N-Succinyl-2-L-amino-6-oxoheptanedioate | cytosol | 2.3.1.117 | YP_004139834.1 or YP_004139852.1 | -
Succinyldiaminopimelate transaminase | 2-Oxoglutarate + N-Succinyl-LL-2,6-diaminoheptanedioate <=> L-Glutamate + N-Succinyl-2-L-amino-6-oxoheptanedioate | cytosol | 2.6.1.17 | YP_004140271.1 or YP_004145044.1 | -
Homoserine kinase | ATP + L-Homoserine => ADP + H+ + O-Phospho-L-homoserine | cytosol | 2.7.1.39 | YP_004144167.1 | -
Threonine synthase | H2O + O-Phospho-L-homoserine => Phosphate + L-Threonine | cytosol | 4.2.3.1 | YP_004144158.1 | -
Succinyl-diaminopimelate desuccinylase | H2O + N-Succinyl-LL-2,6-diaminoheptanedioate => LL-2,6-Diaminoheptanedioate + Succinate | cytosol | 3.5.1.18 | YP_004139829.1 or YP_004144388.1 | -
Diaminopimelate epimerase | LL-2,6-Diaminoheptanedioate <=> Meso-2,6-Diaminoheptanedioate | cytosol | 5.1.1.7 | YP_004140196.1 | -
Diaminopimelate decarboxylase | Meso-2,6-Diaminoheptanedioate + H+ => CO2 + L-Lysine | cytosol | 4.1.1.20 | YP_004140767.1 | -

Subsystem: Threonine and Lysine Metabolism